MapMan bin: Vesicle trafficking > post-Golgi trafficking > coat protein recruiting > ARF-GTPase activation > class II ARF-GAP protein
Species: Lolium perenne
Database: MapMan bin assignment (PLAZA 5.0)
Identifier: 22.3.2.3.2
Parent bin: Vesicle trafficking > post-Golgi trafficking > coat protein recruiting > ARF-GTPase activation

Genes assigned to this bin (3):
- V3.Lp_chr1_0G11576
- V3.Lp_chr4_0G19142
- V3.Lp_chr4_0G588
